Pyridoxal 5'-phosphate salvage in Legionella geestiana

Class: Cofactor metabolism. Proteins placed by automatic annotation (unreviewed entries).

Sub-pathway: pyridoxal 5'-phosphate from pyridoxine 5'-phosphate
Step 1 of 1: pyridoxal 5'-phosphate synthase (EC 1.4.3.5). Genes: pdxH (Lgee_1729, A0A0W0TP87)
  pyridoxine 5'-phosphate + O2 = pyridoxal 5'-phosphate + H2O2 [RHEA:15149]
  pyridoxamine 5'-phosphate + O2 + H2O = pyridoxal 5'-phosphate + H2O2 + NH4(+) [RHEA:15817]
